A KEGG organism pathway
Organism: Gaopeijia maritima (Prokaryotes > Bacteria > Gemmatimonadota > Gaopeijia)
Derived from the reference map by orthology, which does not show that the pathway is active here.
Only part of this genome's gene assignments is listed here.

Reactions
L-Tyrosine => L-Tyrosyl-tRNA(Tyr). ATP + L-Tyrosine + tRNA(Tyr) <=> AMP + Diphosphate + L-Tyrosyl-tRNA(Tyr) (R02918, EC 6.1.1.1). Catalysed by tyrosyl-tRNA synthetase: tyrS (V3331_09970).
L-Alanine => L-Alanyl-tRNA. ATP + L-Alanine + tRNA(Ala) <=> AMP + Diphosphate + L-Alanyl-tRNA (R03038, EC 6.1.1.7). Catalysed by alanyl-tRNA synthetase: alaS (V3331_02830).
L-Arginine => L-Arginyl-tRNA(Arg). ATP + L-Arginine + tRNA(Arg) <=> AMP + Diphosphate + L-Arginyl-tRNA(Arg) (R03646, EC 6.1.1.19). Catalysed by arginyl-tRNA synthetase: argS (V3331_06535).
L-Asparagine => L-Asparaginyl-tRNA(Asn). ATP + L-Asparagine + tRNA(Asn) <=> AMP + Diphosphate + L-Asparaginyl-tRNA(Asn) (R03648, EC 6.1.1.22). Catalysed by asparaginyl-tRNA synthetase: asnS (V3331_07845).
L-Asparaginyl-tRNA(Asn) => L-Aspartyl-tRNA(Asn). L-Asparaginyl-tRNA(Asn) + L-Glutamate + Orthophosphate + ADP <=> L-Aspartyl-tRNA(Asn) + L-Glutamine + ATP + H2O (R04212, EC 6.3.5.6). Catalysed by aspartyl-tRNA(Asn)/glutamyl-tRNA(Gln) amidotransferase subunit A: V3331_15505.
L-Cysteine => L-Cysteinyl-tRNA(Cys). ATP + L-Cysteine + tRNA(Cys) <=> AMP + Diphosphate + L-Cysteinyl-tRNA(Cys) (R03650, EC 6.1.1.16). Catalysed by cysteinyl-tRNA synthetase: cysS (V3331_01855).
L-Glutamine => Glutaminyl-tRNA. ATP + L-Glutamine + tRNA(Gln) <=> AMP + Diphosphate + Glutaminyl-tRNA (R03652, EC 6.1.1.18). Catalysed by glutaminyl-tRNA synthetase: V3331_03755.
Glutaminyl-tRNA => L-Glutamyl-tRNA(Gln). Glutaminyl-tRNA + L-Glutamate + Orthophosphate + ADP <=> L-Glutamyl-tRNA(Gln) + L-Glutamine + ATP + H2O (R03905, EC 6.3.5.7). Catalysed by aspartyl-tRNA(Asn)/glutamyl-tRNA(Gln) amidotransferase subunit A: V3331_15505.
L-Histidine => L-Histidyl-tRNA(His). ATP + L-Histidine + tRNA(His) <=> AMP + Diphosphate + L-Histidyl-tRNA(His) (R03655, EC 6.1.1.21). Catalysed by histidyl-tRNA synthetase: hisS (V3331_03415).
L-Isoleucine => L-Isoleucyl-tRNA(Ile). ATP + L-Isoleucine + tRNA(Ile) <=> AMP + Diphosphate + L-Isoleucyl-tRNA(Ile) (R03656, EC 6.1.1.5). Catalysed by isoleucyl-tRNA synthetase: ileS (V3331_08070).
L-Leucine => L-Leucyl-tRNA. ATP + L-Leucine + tRNA(Leu) <=> AMP + Diphosphate + L-Leucyl-tRNA (R03657, EC 6.1.1.4). Catalysed by leucyl-tRNA synthetase: leuS (V3331_12145).
L-Lysine => L-Lysyl-tRNA. ATP + L-Lysine + tRNA(Lys) <=> AMP + Diphosphate + L-Lysyl-tRNA (R03658, EC 6.1.1.6). Catalysed by lysyl-tRNA synthetase, class II: lysS (V3331_05870).
L-Methionine => L-Methionyl-tRNA. ATP + L-Methionine + tRNA(Met) <=> AMP + Diphosphate + L-Methionyl-tRNA (R03659, EC 6.1.1.10). Catalysed by methionyl-tRNA synthetase: metG (V3331_11875).
L-Methionyl-tRNA + 10-Formyltetrahydrofolate <=> Tetrahydrofolate + N-Formylmethionyl-tRNA (R03940, EC 2.1.2.9). Catalysed by methionyl-tRNA formyltransferase: fmt (V3331_00750).
L-Phenylalanine => L-Phenylalanyl-tRNA(Phe). ATP + L-Phenylalanine + tRNA(Phe) <=> AMP + Diphosphate + L-Phenylalanyl-tRNA(Phe) (R03660, EC 6.1.1.20). Catalysed by phenylalanyl-tRNA synthetase alpha chain: pheS (V3331_04260); phenylalanyl-tRNA synthetase beta chain: pheT (V3331_04265).
L-Proline => L-Prolyl-tRNA(Pro). ATP + L-Proline + tRNA(Pro) <=> AMP + Diphosphate + L-Prolyl-tRNA(Pro) (R03661, EC 6.1.1.15). Catalysed by prolyl-tRNA synthetase: proS (V3331_03425).
L-Serine => L-Seryl-tRNA(Ser). ATP + L-Serine + tRNA(Ser) <=> AMP + Diphosphate + L-Seryl-tRNA(Ser) (R03662, EC 6.1.1.11). Catalysed by seryl-tRNA synthetase: serS (V3331_03260).
L-Threonine => L-Threonyl-tRNA(Thr). ATP + L-Threonine + tRNA(Thr) <=> AMP + Diphosphate + L-Threonyl-tRNA(Thr) (R03663, EC 6.1.1.3). Catalysed by threonyl-tRNA synthetase: thrS (V3331_04235).
L-Tryptophan => L-Tryptophanyl-tRNA(Trp). ATP + L-Tryptophan + tRNA(Trp) <=> AMP + Diphosphate + L-Tryptophanyl-tRNA(Trp) (R03664, EC 6.1.1.2). Catalysed by tryptophanyl-tRNA synthetase: trpS (V3331_01110).
L-Valine => L-Valyl-tRNA(Val). ATP + L-Valine + tRNA(Val) <=> AMP + Diphosphate + L-Valyl-tRNA(Val) (R03665, EC 6.1.1.9). Catalysed by valyl-tRNA synthetase: V3331_03585.
L-Aspartate => L-Aspartyl-tRNA(Asp). tRNA(Asp) + L-Aspartate + ATP <=> L-Aspartyl-tRNA(Asp) + Diphosphate + AMP (R05577, EC 6.1.1.12). Catalysed by aspartyl-tRNA synthetase: aspS (V3331_07540).
L-Glutamate => L-Glutamyl-tRNA(Glu). tRNA(Glu) + L-Glutamate + ATP <=> L-Glutamyl-tRNA(Glu) + Diphosphate + AMP (R05578, EC 6.1.1.17). Catalysed by glutamyl-tRNA synthetase: gltX (V3331_03760), gltX (V3331_05755).
L-Serine => L-Seryl-tRNA(Sec). ATP + L-Serine + tRNA(Sec) <=> AMP + Diphosphate + L-Seryl-tRNA(Sec) (R08218, EC 6.1.1.11). Catalysed by seryl-tRNA synthetase: serS.
L-Seryl-tRNA(Sec) => L-Selenocysteinyl-tRNA(Sec). L-Seryl-tRNA(Sec) + Selenophosphoric acid <=> L-Selenocysteinyl-tRNA(Sec) + Orthophosphate (R08219, EC 2.9.1.1). Catalysed by L-seryl-tRNA(Ser) seleniumtransferase: selA (V3331_03595).

Other genes on the map
V3331_12275: tRNA-Asp [K14221]
V3331_14240: tRNA-Glu [K14224]

Name of this pathway: Aminoacyl-tRNA biosynthesis - Gaopeijia maritima
KEGG pathway gmt00970
Class: Genetic Information Processing > Translation
